Organism: Lapillicoccus jejuensis. Proteins placed by automatic annotation (unreviewed entries).

Sub-pathway: L-leucine from 3-methyl-2-oxobutanoate
Step 1 of 4: 2-isopropylmalate synthase (EC 2.3.3.13). Genes: leuA (FB458_3970, A0A542E6B7)
  3-methyl-2-oxobutanoate + acetyl-CoA + H2O = (2S)-2-isopropylmalate + CoA + H(+) [RHEA:21524]
Step 2 of 4: 3-isopropylmalate dehydratase (EC 4.2.1.33). Genes: leuD (FB458_2886, A0A542E357), leuC (FB458_2885, A0A542E398)
  (2R,3S)-3-isopropylmalate = (2S)-2-isopropylmalate [RHEA:32287]
Step 3 of 4: 3-isopropylmalate dehydrogenase (EC 1.1.1.85). Genes: leuB (FB458_2853, A0A542E369)
  (2R,3S)-3-isopropylmalate + NAD(+) = 4-methyl-2-oxopentanoate + CO2 + NADH [RHEA:32271]
Step 4 of 4: branched-chain-amino-acid transaminase (EC 2.6.1.42). Genes: FB458_2854 (A0A542E328)
  L-leucine + 2-oxoglutarate = 4-methyl-2-oxopentanoate + L-glutamate [RHEA:18321]
  L-valine + 2-oxoglutarate = 3-methyl-2-oxobutanoate + L-glutamate [RHEA:24813]
  L-isoleucine + 2-oxoglutarate = (S)-3-methyl-2-oxopentanoate + L-glutamate [RHEA:24801]

Pathway: L-leucine biosynthesis (amino-acid biosynthesis) in Lapillicoccus jejuensis.
